L-proline biosynthesis in Sphaerochaeta globosa str. Buddy

Class: Amino-acid biosynthesis. Proteins placed by automatic annotation (unreviewed entries).

Sub-pathway: L-glutamate 5-semialdehyde from L-glutamate
Step 1 of 2: glutamate 5-kinase (EC 2.7.2.11). Genes: proB (SpiBuddy_1801, F0RWJ4)
  L-glutamate + ATP = L-glutamyl 5-phosphate + ADP [RHEA:14877]
Step 2 of 2: glutamate-5-semialdehyde dehydrogenase (EC 1.2.1.41). Genes: proA (SpiBuddy_1802, F0RWJ5)
  L-glutamate 5-semialdehyde + phosphate + NADP(+) = L-glutamyl 5-phosphate + NADPH + H(+) [RHEA:19541]

Sub-pathway: L-proline from L-glutamate 5-semialdehyde
Step 1 of 1: pyrroline-5-carboxylate reductase (EC 1.5.1.2). Genes: proC (SpiBuddy_1795, F0RWI8)
  L-proline + NADP(+) = (S)-1-pyrroline-5-carboxylate + NADPH + 2 H(+) [RHEA:14109]
  L-proline + NAD(+) = (S)-1-pyrroline-5-carboxylate + NADH + 2 H(+) [RHEA:14105]
